L-histidine biosynthesis in Sediminispirochaeta smaragdinae DSM 11293

Class: Amino-acid biosynthesis. Proteins placed by automatic annotation (unreviewed entries).

Sub-pathway: L-histidine from 5-phospho-alpha-D-ribose 1-diphosphate
Step 1 of 9: ATP phosphoribosyltransferase (EC 2.4.2.17). Genes: Spirs_3141 (E1R5B1)
  1-(5-phospho-beta-D-ribosyl)-ATP + diphosphate = 5-phospho-alpha-D-ribose 1-diphosphate + ATP [RHEA:18473]
Step 2 of 9: phosphoribosyl-ATP diphosphatase (EC 3.6.1.31). Genes: hisE (Spirs_4284, E1RA38)
  1-(5-phospho-beta-D-ribosyl)-ATP + H2O = 1-(5-phospho-beta-D-ribosyl)-5'-AMP + diphosphate + H(+) [RHEA:22828]
Step 3 of 9: phosphoribosyl-AMP cyclohydrolase (EC 3.5.4.19); phosphoribosyl-ATP diphosphatase (EC 3.6.1.31). Genes: hisI (Spirs_2882, E1R2A0)
  1-(5-phospho-beta-D-ribosyl)-5'-AMP + H2O = 1-(5-phospho-beta-D-ribosyl)-5-[(5-phospho-beta-D-ribosylamino)methylideneamino]imidazole-4-carboxamide [RHEA:20049]
  1-(5-phospho-beta-D-ribosyl)-ATP + H2O = 1-(5-phospho-beta-D-ribosyl)-5'-AMP + diphosphate + H(+) [RHEA:22828]
Step 4 of 9: 1-(5-phosphoribosyl)-5-[(5-phosphoribosylamino)methylideneamino]imidazole-4-carboxamide isomerase (EC 5.3.1.16). Genes: hisA (Spirs_4283, E1RA37)
  1-(5-phospho-beta-D-ribosyl)-5-[(5-phospho-beta-D-ribosylamino)methylideneamino]imidazole-4-carboxamide = 5-[(5-phospho-1-deoxy-D-ribulos-1-ylimino)methylamino]-1-(5-phospho-beta-D-ribosyl)imidazole-4-carboxamide [RHEA:15469]
Step 5 of 9: imidazole glycerol-phosphate synthase (EC 4.3.2.10). Genes: hisF (Spirs_1897, E1R6K5)
  5-[(5-phospho-1-deoxy-D-ribulos-1-ylimino)methylamino]-1-(5-phospho-beta-D-ribosyl)imidazole-4-carboxamide + L-glutamine = D-erythro-1-(imidazol-4-yl)glycerol 3-phosphate + 5-amino-1-(5-phospho-beta-D-ribosyl)imidazole-4-carboxamide + L-glutamate + H(+) [RHEA:24793]
Step 5 of 9: imidazole glycerol-phosphate synthase (EC 4.3.2.10); glutaminase (EC 3.5.1.2). Genes: hisH (Spirs_1896, E1R6K4)
  5-[(5-phospho-1-deoxy-D-ribulos-1-ylimino)methylamino]-1-(5-phospho-beta-D-ribosyl)imidazole-4-carboxamide + L-glutamine = D-erythro-1-(imidazol-4-yl)glycerol 3-phosphate + 5-amino-1-(5-phospho-beta-D-ribosyl)imidazole-4-carboxamide + L-glutamate + H(+) [RHEA:24793]
  L-glutamine + H2O = L-glutamate + NH4(+) [RHEA:15889]
Step 6 of 9: imidazoleglycerol-phosphate dehydratase (EC 4.2.1.19). Genes: hisB (Spirs_3142, E1R5B2)
  D-erythro-1-(imidazol-4-yl)glycerol 3-phosphate = 3-(imidazol-4-yl)-2-oxopropyl phosphate + H2O [RHEA:11040]
Step 7 of 9: histidinol-phosphate transaminase (EC 2.6.1.9). Genes: hisC (Spirs_2272, E1R760)
  L-histidinol phosphate + 2-oxoglutarate = 3-(imidazol-4-yl)-2-oxopropyl phosphate + L-glutamate [RHEA:23744]
Step 8 of 9: histidinol-phosphatase (EC 3.1.3.15). Genes: Spirs_1490 (E1R582), Spirs_0453 (E1RB70)
  L-histidinol phosphate + H2O = L-histidinol + phosphate [RHEA:14465]

Not placed at a step:
Other members. Genes: hisZ (Spirs_3140, E1R5B0)
